(S)-3-hydroxy-3-methylglutaryl-CoA degradation in Clupea harengus

Class: Metabolic intermediate metabolism. Proteins placed by automatic annotation (unreviewed entries).

Sub-pathway: acetoacetate from (S)-3-hydroxy-3-methylglutaryl-CoA
Step 1 of 1: hydroxymethylglutaryl-CoA lyase (EC 4.1.3.4). Genes: hmgcl (A0A6P3VRV0), hmgcll1 (A0A6P3WDC7)
  (3S)-3-hydroxy-3-methylglutaryl-CoA = acetoacetate + acetyl-CoA [RHEA:24404]
